Organism: Priestia megaterium QM B1551. Proteins placed by automatic annotation (unreviewed entries).

Sub-pathway: (S)-allantoin from urate
Step 3 of 3: 2-oxo-4-hydroxy-4-carboxy-5-ureidoimidazoline decarboxylase (EC 4.1.1.97). Genes: pucL (BMQ_2517, D5DT92)
  5-hydroxy-2-oxo-4-ureido-2,5-dihydro-1H-imidazole-5-carboxylate + H(+) = (S)-allantoin + CO2 [RHEA:26301]

Pathway: urate degradation (purine metabolism) in Priestia megaterium QM B1551.
